Triacylglycerol biosynthesis in Hydrocarboniphaga daqingensis

Class: Glycerolipid metabolism. Proteins placed by automatic annotation (unreviewed entries).

Member: diacylglycerol O-acyltransferase (EC 2.3.1.20). Genes: SAMN04488068_0855 (A0A1M5LE96), SAMN04488068_2173 (A0A1M5PDF3)
  an acyl-CoA + a 1,2-diacyl-sn-glycerol = a triacyl-sn-glycerol + CoA [RHEA:10868]
